Fatty acid metabolism in Raphidocelis subcapitata

Class: Lipid metabolism. Proteins placed by automatic annotation (unreviewed entries).

Other members. Genes: Rsub_12983 (A0A2V0PPQ9)
